Cholesterol biosynthesis in Pelusios castaneus

Class: Steroid biosynthesis. Proteins placed by automatic annotation (unreviewed entries).

Member: Delta(14)-sterol reductase (EC 1.3.1.70). Genes: ENSPCEG00000016472.1 (A0A8C8VNP2)
  4,4-dimethyl-5alpha-cholesta-8,24-dien-3beta-ol + NADP(+) = 4,4-dimethyl-5alpha-cholesta-8,14,24-trien-3beta-ol + NADPH + H(+) [RHEA:18561]
  4,4-dimethyl-8,14-cholestadien-3beta-ol + NADPH + H(+) = 4,4-dimethyl-5alpha-cholest-8-en-3beta-ol + NADP(+) [RHEA:46812]
  5alpha-cholest-8,14-dien-3beta-ol + NADPH + H(+) = 5alpha-cholest-8-en-3beta-ol + NADP(+) [RHEA:46456]
Member: diphosphomevalonate decarboxylase (EC 4.1.1.33). Genes: ENSPCEG00000005548.1 (A0A8C8RLS3)
  (R)-5-diphosphomevalonate + ATP = isopentenyl diphosphate + ADP + CO2 + phosphate [RHEA:23732]
Member: 7-dehydrocholesterol reductase (EC 1.3.1.21). Genes: ENSPCEG00000017929.1 (A0A8C8SRW3)
  cholesterol + NADP(+) = 7-dehydrocholesterol + NADPH + H(+) [RHEA:23984]
  7-dehydrodesmosterol + NADPH + H(+) = desmosterol + NADP(+) [RHEA:46740]
Member: Delta(14)-sterol reductase (EC 1.3.1.70). Genes: ENSPCEG00000019038.1 (A0A8C8SUM1)
  4,4-dimethyl-8,14-cholestadien-3beta-ol + NADPH + H(+) = 4,4-dimethyl-5alpha-cholest-8-en-3beta-ol + NADP(+) [RHEA:46812]
  5alpha-cholest-8,14-dien-3beta-ol + NADPH + H(+) = 5alpha-cholest-8-en-3beta-ol + NADP(+) [RHEA:46456]
  4,4-dimethyl-5alpha-cholesta-8,24-dien-3beta-ol + NADP(+) = 4,4-dimethyl-5alpha-cholesta-8,14,24-trien-3beta-ol + NADPH + H(+) [RHEA:18561]
